Clusters of the STRING functional association network
Organism: Strongylocentrotus purpuratus
Each line gives the genes, then the name.

W4XMB1_STRPU, W4Y982_STRPU, W4YD32_STRPU, W4YHX1_STRPU, W4YZS3_STRPU, W4YZS4_STRPU, W4YZS5_STRPU, W4ZIH3_STRPU -> Peptidyl-dipeptidase activity, and Aminopeptidase
W4XGY3_STRPU, W4XHL9_STRPU, W4XXY9_STRPU, W4YCH5_STRPU, W4YCY3_STRPU, W4YGQ0_STRPU, W4YKG1_STRPU, W4YPC5_STRPU, W4YPM2_STRPU, W4YS94_STRPU, W4YSH9_STRPU, W4YSI0_STRPU, W4YTM3_STRPU, W4Z0W6_STRPU, W4Z8Z8_STRPU, W4ZDH0_STRPU -> Glycosylceramide catabolic process, and Saposin (B) Domains
W4XGY3_STRPU, W4XHL9_STRPU, W4YCH5_STRPU, W4YPM2_STRPU, W4YS94_STRPU, W4Z8Z8_STRPU, W4ZDH0_STRPU -> Mixed, incl. Saposin/surfactant protein-B A-type DOMAIN, and Pteridine-containing compound catabolic process
W4XXY9_STRPU, W4YGQ0_STRPU, W4YKG1_STRPU, W4YPC5_STRPU, W4YSI0_STRPU, W4YTM3_STRPU -> Glycosyl hydrolase family 59, and Saposin (B) Domains
W4XEN2_STRPU, W4XFH7_STRPU, W4XFH8_STRPU, W4XMY5_STRPU, W4Y5S3_STRPU, W4YDR3_STRPU, W4YFW8_STRPU, W4Z029_STRPU, W4Z044_STRPU, W4Z6Q1_STRPU, W4ZBR4_STRPU, W4ZDJ7_STRPU -> Peptidase family M13, and Peptidase C1-like family
W4XEN2_STRPU, W4XFH7_STRPU, W4XMY5_STRPU, W4Y5S3_STRPU, W4Z029_STRPU -> Peptidase family M13
W4YDR3_STRPU, W4YFW8_STRPU, W4Z044_STRPU, W4ZBR4_STRPU, W4ZDJ7_STRPU -> Peptidase C1-like family, and Peptidase family M13
W4XH43_STRPU, W4YHW0_STRPU, W4YNW8_STRPU, W4YS45_STRPU, W4Z5T1_STRPU, W4ZBZ7_STRPU, W4ZDY8_STRPU, W4ZDY9_STRPU -> Mixed, incl. This domain is found in disease proteins PKHD1 and KIAA1199 and is named G8 after its 8 conserved glycines. It is predicted to contain 10 beta strands and an alpha helix., and SERine  Proteinase INhibitors
W4XJY3_STRPU, W4XM53_STRPU, W4XMR6_STRPU, W4XNC3_STRPU, W4XNT0_STRPU, W4XQ22_STRPU, W4XQL8_STRPU, W4XQQ1_STRPU, W4XS17_STRPU, W4XSZ8_STRPU, W4XXF1_STRPU, W4XYL8_STRPU, W4Y0H0_STRPU, W4Y0K8_STRPU, W4Y3C9_STRPU, W4Y636_STRPU, W4Y652_STRPU, W4Y7C5_STRPU, W4Y7S6_STRPU, W4Y8F7_STRPU, W4Y981_STRPU, W4YA46_STRPU, W4YBE6_STRPU, W4YBL9_STRPU, W4YBN9_STRPU, W4YCC0_STRPU, W4YCH0_STRPU, W4YCT9_STRPU, W4YKD3_STRPU, W4YKL4_STRPU, W4YKM3_STRPU, W4YL43_STRPU, W4YN20_STRPU, W4YQK2_STRPU, W4YQT3_STRPU, W4YT37_STRPU, W4YTB8_STRPU, W4YTF9_STRPU, W4YTG0_STRPU, W4YTR1_STRPU, W4YWU4_STRPU, W4YXC8_STRPU, W4YXC9_STRPU, W4Z218_STRPU, W4Z3Z7_STRPU, W4Z428_STRPU, W4ZAC8_STRPU, W4ZAJ1_STRPU, W4ZAU3_STRPU, W4ZB46_STRPU, W4ZEF5_STRPU, W4ZF40_STRPU, W4ZFL8_STRPU, W4ZFM2_STRPU, W4ZGQ4_STRPU -> Mixed, incl. RAS processing, and Peptidase M16 inactive domain
W4XJY3_STRPU, W4XM53_STRPU, W4XMR6_STRPU, W4XNC3_STRPU, W4XQ22_STRPU, W4XQQ1_STRPU, W4XS17_STRPU, W4XSZ8_STRPU, W4XXF1_STRPU, W4XYL8_STRPU, W4Y0H0_STRPU, W4Y0K8_STRPU, W4Y652_STRPU, W4Y7C5_STRPU, W4Y7S6_STRPU, W4Y8F7_STRPU, W4Y981_STRPU, W4YA46_STRPU, W4YBE6_STRPU, W4YBL9_STRPU, W4YBN9_STRPU, W4YCC0_STRPU, W4YCH0_STRPU, W4YCT9_STRPU, W4YKD3_STRPU, W4YKL4_STRPU, W4YKM3_STRPU, W4YN20_STRPU, W4YQK2_STRPU, W4YT37_STRPU, W4YTB8_STRPU, W4YTF9_STRPU, W4YTG0_STRPU, W4YTR1_STRPU, W4YWU4_STRPU, W4YXC8_STRPU, W4YXC9_STRPU, W4Z218_STRPU, W4Z3Z7_STRPU, W4Z428_STRPU, W4ZAC8_STRPU, W4ZAJ1_STRPU, W4ZAU3_STRPU, W4ZB46_STRPU, W4ZEF5_STRPU, W4ZF40_STRPU, W4ZFL8_STRPU, W4ZFM2_STRPU, W4ZGQ4_STRPU -> Mixed, incl. Protein farnesyltransferase complex, and Peptidase M16 inactive domain
W4XJY3_STRPU, W4XMR6_STRPU, W4XNC3_STRPU, W4XQ22_STRPU, W4XQQ1_STRPU, W4XS17_STRPU, W4XSZ8_STRPU, W4XXF1_STRPU, W4Y0H0_STRPU, W4Y0K8_STRPU, W4Y7S6_STRPU, W4Y8F7_STRPU, W4Y981_STRPU, W4YA46_STRPU, W4YBE6_STRPU, W4YBL9_STRPU, W4YBN9_STRPU, W4YCC0_STRPU, W4YKD3_STRPU, W4YKL4_STRPU, W4YN20_STRPU, W4YT37_STRPU, W4YTB8_STRPU, W4YTF9_STRPU, W4YTG0_STRPU, W4YTR1_STRPU, W4YXC8_STRPU, W4YXC9_STRPU, W4Z218_STRPU, W4Z428_STRPU, W4ZAC8_STRPU, W4ZAJ1_STRPU, W4ZAU3_STRPU, W4ZB46_STRPU, W4ZEF5_STRPU, W4ZF40_STRPU, W4ZFL8_STRPU, W4ZFM2_STRPU, W4ZGQ4_STRPU -> Mixed, incl. Protein farnesyltransferase complex, and Peptidase M16 inactive domain
W4XNC3_STRPU, W4XQ22_STRPU, W4XSZ8_STRPU, W4XXF1_STRPU, W4Y0K8_STRPU, W4Y981_STRPU, W4YA46_STRPU, W4YBE6_STRPU, W4YBL9_STRPU, W4YBN9_STRPU, W4YKD3_STRPU, W4YKL4_STRPU, W4YN20_STRPU, W4YT37_STRPU, W4YTB8_STRPU, W4YTF9_STRPU, W4YTG0_STRPU, W4YTR1_STRPU, W4YXC8_STRPU, W4ZAC8_STRPU, W4ZB46_STRPU, W4ZEF5_STRPU, W4ZGQ4_STRPU -> Mixed, incl. Peptidase family M3, and Peptidase M16 inactive domain
W4XXF1_STRPU, W4Y0K8_STRPU, W4YA46_STRPU, W4YBE6_STRPU, W4YBL9_STRPU, W4YKD3_STRPU, W4YKL4_STRPU, W4YT37_STRPU, W4YTB8_STRPU, W4YTF9_STRPU, W4YTG0_STRPU, W4ZAC8_STRPU, W4ZB46_STRPU, W4ZEF5_STRPU, W4ZGQ4_STRPU -> Mixed, incl. Peptidase family M3, and Renal filtration
W4XXF1_STRPU, W4YA46_STRPU, W4YBE6_STRPU, W4YKD3_STRPU, W4YKL4_STRPU, W4YT37_STRPU, W4YTF9_STRPU, W4YTG0_STRPU, W4ZEF5_STRPU, W4ZGQ4_STRPU -> Peptidase family M3, and Renal filtration
W4XXF1_STRPU, W4YBE6_STRPU, W4YKD3_STRPU, W4YT37_STRPU, W4YTG0_STRPU -> Peptidase family M3, and Renal filtration
W4Y0K8_STRPU, W4YBL9_STRPU, W4YTB8_STRPU, W4ZAC8_STRPU, W4ZB46_STRPU -> Peptidase M16 inactive domain, and Insulin receptor recycling
W4XNC3_STRPU, W4XQ22_STRPU, W4XSZ8_STRPU, W4Y981_STRPU, W4YN20_STRPU, W4YTR1_STRPU -> Mixed, incl. Tripeptidyl-peptidase activity, and Aminopeptidase P, N-terminal domain
W4XJY3_STRPU, W4XMR6_STRPU, W4XQQ1_STRPU, W4XS17_STRPU, W4Y0H0_STRPU, W4Y7S6_STRPU, W4Y8F7_STRPU, W4YCC0_STRPU, W4YXC9_STRPU, W4Z218_STRPU, W4Z428_STRPU, W4ZAJ1_STRPU, W4ZAU3_STRPU, W4ZF40_STRPU, W4ZFL8_STRPU, W4ZFM2_STRPU -> Mixed, incl. Protein farnesyltransferase complex, and CAAX-box protein processing
W4XJY3_STRPU, W4XMR6_STRPU, W4Y8F7_STRPU, W4YCC0_STRPU, W4Z218_STRPU, W4Z428_STRPU, W4ZAU3_STRPU, W4ZF40_STRPU, W4ZFL8_STRPU, W4ZFM2_STRPU -> Protein farnesyltransferase complex, and CAAX-box protein processing
W4XJY3_STRPU, W4Y8F7_STRPU, W4YCC0_STRPU, W4Z428_STRPU, W4ZFM2_STRPU -> CAAX-box protein processing, and Protein farnesyltransferase complex
W4XM53_STRPU, W4Y652_STRPU, W4Y7C5_STRPU, W4YCH0_STRPU, W4YKM3_STRPU, W4YQK2_STRPU, W4YWU4_STRPU -> Prolyl oligopeptidase, N-terminal beta-propeller domain, and Prolyl oligopeptidase family
W4XNT0_STRPU, W4XQL8_STRPU, W4Y3C9_STRPU, W4Y636_STRPU, W4YL43_STRPU -> Aggresome assembly, and Peptidase family M49
W4XA53_STRPU, W4XB62_STRPU, W4XLW1_STRPU, W4XSF2_STRPU, W4Y1R2_STRPU, W4Y3F2_STRPU, W4Y458_STRPU, W4Y7W1_STRPU, W4YJ74_STRPU, W4YKB4_STRPU, W4YRF7_STRPU, W4YZS7_STRPU, W4Z1U8_STRPU -> Mixed, incl. p25-alpha , and Domain in RING finger and WD repeat containing proteins and DEXDc-like helicases subfamily related to the UBCc domain
W4XB62_STRPU, W4XLW1_STRPU, W4XSF2_STRPU, W4Y1R2_STRPU, W4YRF7_STRPU, W4YZS7_STRPU -> Mixed, incl. Vacuolar sorting protein 9 (VPS9) domain, and Anchored component of plasma membrane
W4XA53_STRPU, W4Y3F2_STRPU, W4Y7W1_STRPU, W4YJ74_STRPU, W4Z1U8_STRPU -> p25-alpha , and Adenomatous polyposis coli tumour suppressor protein
W4XB52_STRPU, W4XD12_STRPU, W4XDH1_STRPU, W4XDH2_STRPU, W4XF70_STRPU, W4XFQ5_STRPU, W4XGY0_STRPU, W4XH32_STRPU, W4XM76_STRPU, W4XM77_STRPU, W4XQ02_STRPU, W4XSG1_STRPU, W4XU81_STRPU, W4XUK6_STRPU, W4XVJ6_STRPU, W4XYA1_STRPU, W4Y2Z6_STRPU, W4Y5U4_STRPU, W4Y9Y8_STRPU, W4YBW1_STRPU, W4YEK5_STRPU, W4YIB9_STRPU, W4YJP2_STRPU, W4YX73_STRPU, W4YXB7_STRPU, W4YY39_STRPU, W4YZ85_STRPU, W4Z4T6_STRPU, W4Z923_STRPU, W4ZA70_STRPU, W4ZAP6_STRPU, W4ZFT8_STRPU, W4ZFT9_STRPU, W4ZH44_STRPU, W4ZI97_STRPU, W4ZJL8_STRPU, W4ZJY1_STRPU, W4ZKQ5_STRPU, W4ZKQ6_STRPU -> Mixed, incl. Nuclear migration, and Initiation of Nuclear Envelope (NE) Reformation
W4XF70_STRPU, W4XFQ5_STRPU, W4XGY0_STRPU, W4XH32_STRPU, W4XM76_STRPU, W4XM77_STRPU, W4XSG1_STRPU, W4XUK6_STRPU, W4XVJ6_STRPU, W4XYA1_STRPU, W4Y2Z6_STRPU, W4Y5U4_STRPU, W4Y9Y8_STRPU, W4YEK5_STRPU, W4YJP2_STRPU, W4YX73_STRPU, W4YXB7_STRPU, W4YY39_STRPU, W4Z923_STRPU, W4ZA70_STRPU, W4ZFT8_STRPU, W4ZFT9_STRPU, W4ZJL8_STRPU, W4ZJY1_STRPU, W4ZKQ5_STRPU, W4ZKQ6_STRPU -> Mixed, incl. Initiation of Nuclear Envelope (NE) Reformation, and Lamin Tail Domain
W4XFQ5_STRPU, W4XGY0_STRPU, W4XM76_STRPU, W4XM77_STRPU, W4XSG1_STRPU, W4XUK6_STRPU, W4XVJ6_STRPU, W4XYA1_STRPU, W4Y2Z6_STRPU, W4YJP2_STRPU, W4YX73_STRPU, W4YXB7_STRPU, W4YY39_STRPU, W4Z923_STRPU, W4ZFT8_STRPU, W4ZFT9_STRPU, W4ZJY1_STRPU, W4ZKQ5_STRPU, W4ZKQ6_STRPU -> Initiation of Nuclear Envelope (NE) Reformation, and Nuclear pore localization
W4XFQ5_STRPU, W4XGY0_STRPU, W4XM76_STRPU, W4XM77_STRPU, W4XUK6_STRPU, W4XVJ6_STRPU, W4XYA1_STRPU, W4Y2Z6_STRPU, W4YJP2_STRPU, W4YX73_STRPU, W4ZKQ5_STRPU, W4ZKQ6_STRPU -> Initiation of Nuclear Envelope (NE) Reformation, and Nuclear pore localization
W4XFQ5_STRPU, W4XGY0_STRPU, W4XM76_STRPU, W4XUK6_STRPU, W4ZKQ5_STRPU -> Nuclear pore localization, and LEM domain
H3IMN4_STRPU, W4XNG4_STRPU, W4YG22_STRPU, W4YTT2_STRPU, W4Z632_STRPU -> Positive regulation of DNA methylation-dependent heterochromatin assembly, and Domain found in sea urchin sperm protein, enterokinase, agrin
W4XB52_STRPU, W4XD12_STRPU, W4XDH1_STRPU, W4XDH2_STRPU, W4XQ02_STRPU, W4XU81_STRPU, W4YBW1_STRPU, W4YIB9_STRPU, W4Z4T6_STRPU, W4ZAP6_STRPU, W4ZH44_STRPU -> Nuclear membrane protein complex, and Actin filament network formation
W4XB52_STRPU, W4XDH2_STRPU, W4XQ02_STRPU, W4XU81_STRPU, W4YIB9_STRPU, W4Z4T6_STRPU -> Nuclear membrane protein complex, and Actin filament network formation
NBC, W4X9G6_STRPU, W4X9J1_STRPU, W4XA35_STRPU, W4XFB8_STRPU, W4XGH8_STRPU, W4XMU3_STRPU, W4XPI1_STRPU, W4XS25_STRPU, W4XSZ9_STRPU, W4XTM1_STRPU, W4XWN5_STRPU, W4XX57_STRPU, W4XZR2_STRPU, W4Y1D6_STRPU, W4Y1D7_STRPU, W4Y4U4_STRPU, W4Y6I2_STRPU, W4Y806_STRPU, W4Y999_STRPU, W4YA44_STRPU, W4YCM3_STRPU, W4YCQ1_STRPU, W4YFH4_STRPU, W4YLM5_STRPU, W4YSB4_STRPU, W4YXR7_STRPU, W4ZBI6_STRPU, W4ZCY0_STRPU, W4ZFK8_STRPU -> Inorganic anion exchanger activity, and Cellular response to calcium ion
W4X9G6_STRPU, W4X9J1_STRPU, W4XA35_STRPU, W4XFB8_STRPU, W4XGH8_STRPU, W4XPI1_STRPU, W4XS25_STRPU, W4XSZ9_STRPU, W4XWN5_STRPU, W4XX57_STRPU, W4XZR2_STRPU, W4Y1D6_STRPU, W4Y1D7_STRPU, W4Y4U4_STRPU, W4Y806_STRPU, W4Y999_STRPU, W4YA44_STRPU, W4YCQ1_STRPU, W4YFH4_STRPU, W4YLM5_STRPU, W4YXR7_STRPU, W4ZFK8_STRPU -> Cellular response to calcium ion, and Bicarbonate transporters
W4X9G6_STRPU, W4XA35_STRPU, W4XFB8_STRPU, W4XGH8_STRPU, W4XPI1_STRPU, W4XS25_STRPU, W4XX57_STRPU, W4XZR2_STRPU, W4Y1D6_STRPU, W4Y1D7_STRPU, W4Y4U4_STRPU, W4Y999_STRPU, W4YA44_STRPU, W4YCQ1_STRPU, W4YFH4_STRPU, W4YXR7_STRPU, W4ZFK8_STRPU -> Bicarbonate transporters, and Cellular response to calcium ion
W4X9G6_STRPU, W4XA35_STRPU, W4XGH8_STRPU, W4XS25_STRPU, W4XX57_STRPU, W4Y1D6_STRPU, W4Y1D7_STRPU, W4Y4U4_STRPU, W4YA44_STRPU, W4YXR7_STRPU, W4ZFK8_STRPU -> Ribonuclease H2 complex, and Cellular response to calcium ion
W4X9G6_STRPU, W4XGH8_STRPU, W4Y1D6_STRPU, W4Y4U4_STRPU, W4YXR7_STRPU, W4ZFK8_STRPU -> Mixed, incl. Ribonuclease H2 complex, and Copine
W4XFB8_STRPU, W4XPI1_STRPU, W4XZR2_STRPU, W4Y999_STRPU, W4YCQ1_STRPU -> Bicarbonate transporters
W4X9J1_STRPU, W4XSZ9_STRPU, W4XWN5_STRPU, W4Y806_STRPU, W4YLM5_STRPU -> Mixed, incl. Phosphatidylethanolamine binding, and Regulation of response to osmotic stress
